Coenzyme F420 biosynthesis in Chloroflexus islandicus

Class: Cofactor biosynthesis. Proteins placed by automatic annotation (unreviewed entries).

Member: phosphoenolpyruvate guanylyltransferase (EC 2.7.7.105). Genes: fbiD (A6A03_18860, A0A178M0L4)
  phosphoenolpyruvate + GTP + H(+) = enolpyruvoyl-2-diphospho-5'-guanosine + diphosphate [RHEA:30519]
